Organism: Vibrio albus. Proteins placed by automatic annotation (unreviewed entries).

Sub-pathway: XMP from xanthine
Step 1 of 1: xanthine phosphoribosyltransferase (EC 2.4.2.22); hypoxanthine phosphoribosyltransferase (EC 2.4.2.8). Genes: gpt (DI392_05185, A0A2U3BCM7)
  XMP + diphosphate = xanthine + 5-phospho-alpha-D-ribose 1-diphosphate [RHEA:10800]
  IMP + diphosphate = hypoxanthine + 5-phospho-alpha-D-ribose 1-diphosphate [RHEA:17973]
  GMP + diphosphate = guanine + 5-phospho-alpha-D-ribose 1-diphosphate [RHEA:25424]

Pathway: XMP biosynthesis via salvage pathway (purine metabolism) in Vibrio albus.
